# Lipid metabolism > glycerolipid biosynthesis > phosphatidylethanolamine > CDP-ethanolamine pathway > aminoalcohol phosphotransferase

Organism: Trochodendron aralioides
Source: MapMan bin assignment (PLAZA 5.0)

Genes assigned to this bin (2):
- TAR622G0202
- TAR374G1204

Identifier: 5.2.4.1.4
Parent bin: Lipid metabolism > glycerolipid biosynthesis > phosphatidylethanolamine > CDP-ethanolamine pathway
